# RNA processing > messenger ribonucleoparticle (mRNP) export > TREX/THO mRNP trafficking complex > THO subcomplex > component THOC1/HPR1

Organism: Zea mays
Source: MapMan bin assignment (PLAZA 5.0)

Genes assigned to this bin (1):
- LOC100304252 (THO complex subunit 1)

Identifier: 16.10.1.1.1
Parent bin: RNA processing > messenger ribonucleoparticle (mRNP) export > TREX/THO mRNP trafficking complex > THO subcomplex
